Lipoprotein biosynthesis (signal peptide cleavage) in Clostridium estertheticum

Class: Protein modification. Proteins placed by automatic annotation (unreviewed entries).

Other members. Genes: lspA (A7L45_13990, A0A1J0GII3)
